Pathway: Riboflavin metabolism - Maioricimonas rarisocia
KEGG pathway mri00740
Organism: Maioricimonas rarisocia (Prokaryotes > Bacteria > Planctomycetota > Maioricimonas)
Genes are placed on KEGG's reference pathway by orthology. The organism may not use every step.
Class: Metabolism > Metabolism of cofactors and vitamins

[Riboflavin biosynthesis, plants and bacteria, GTP => riboflavin/FMN/FAD (module M00125, partly present)]
Step 1: GTP => 2,5-Diamino-6-(5-phospho-D-ribosylamino)pyrimidin-4(3H)-one. GTP + 4 H2O <=> Formate + 2,5-Diamino-6-(5-phospho-D-ribosylamino)pyrimidin-4(3H)-one + 2 Orthophosphate (R00425, EC 3.5.4.25). Catalysed by 3,4-dihydroxy 2-butanone 4-phosphate synthase / GTP cyclohydrolase II: ribBA (Mal4_35700).
Step 2: 2,5-Diamino-6-(5-phospho-D-ribosylamino)pyrimidin-4(3H)-one => 5-Amino-6-(5'-phosphoribosylamino)uracil. 2,5-Diamino-6-(5-phospho-D-ribosylamino)pyrimidin-4(3H)-one + H2O <=> 5-Amino-6-(5'-phosphoribosylamino)uracil + Ammonia (R03459, EC 3.5.4.26). Catalysed by diaminohydroxyphosphoribosylaminopyrimidine deaminase / 5-amino-6-(5-phosphoribosylamino)uracil reductase: ribD (Mal4_06930).
Step 3: 5-Amino-6-(5'-phosphoribosylamino)uracil => 5-Amino-6-(5'-phospho-D-ribitylamino)uracil. 5-Amino-6-(5'-phospho-D-ribitylamino)uracil + NADP+ <=> 5-Amino-6-(5'-phosphoribosylamino)uracil + NADPH + H+ (R03458, EC 1.1.1.193). Catalysed by diaminohydroxyphosphoribosylaminopyrimidine deaminase / 5-amino-6-(5-phosphoribosylamino)uracil reductase: ribD.
Step 4: 5-Amino-6-(5'-phospho-D-ribitylamino)uracil => 5-Amino-6-(1-D-ribitylamino)uracil. Reaction R07280. No gene is listed for this step.
Step 5: New starting compound: D-Ribulose 5-phosphate => L-3,4-Dihydroxybutan-2-one 4-phosphate. D-Ribulose 5-phosphate <=> L-3,4-Dihydroxybutan-2-one 4-phosphate + Formate (R07281, EC 4.1.99.12). Catalysed by 3,4-dihydroxy 2-butanone 4-phosphate synthase / GTP cyclohydrolase II: ribBA.
Step 6: 5-Amino-6-(1-D-ribitylamino)uracil + L-3,4-Dihydroxybutan-2-one 4-phosphate => 6,7-Dimethyl-8-(D-ribityl)lumazine. 5-Amino-6-(1-D-ribitylamino)uracil + L-3,4-Dihydroxybutan-2-one 4-phosphate <=> 6,7-Dimethyl-8-(D-ribityl)lumazine + 2 H2O + Orthophosphate (R04457, EC 2.5.1.78). Catalysed by 6,7-dimethyl-8-ribityllumazine synthase: ribH (Mal4_14340).
Step 7: 6,7-Dimethyl-8-(D-ribityl)lumazine => Riboflavin. 2 6,7-Dimethyl-8-(D-ribityl)lumazine <=> Riboflavin + 5-Amino-6-(1-D-ribitylamino)uracil (R00066, EC 2.5.1.9). Catalysed by riboflavin synthase: ribE (Mal4_26020).
Step 8: Riboflavin => FMN. ATP + Riboflavin <=> ADP + FMN (R00549, EC 2.7.1.26). Catalysed by riboflavin kinase / FMN adenylyltransferase: ribF (Mal4_36250).
Step 9: FMN => FAD. ATP + FMN <=> Diphosphate + FAD (R00161, EC 2.7.7.2). Catalysed by riboflavin kinase / FMN adenylyltransferase: ribF.

[Further reactions]
* Dimethylallyl phosphate + Reduced FMN => Prenylated FMNH2. Dimethylallyl phosphate + Reduced FMN <=> Prenylated FMNH2 + Orthophosphate (R11225, EC 2.5.1.129). Catalysed by flavin prenyltransferase: Mal4_30390.
* Dimethylallyl diphosphate => Dimethylallyl phosphate. Dimethylallyl diphosphate + H2O <=> Dimethylallyl phosphate + Orthophosphate (R12896, EC 3.6.1.-). Catalysed by ADP-ribose diphosphatase: nudF (Mal4_05110).
